Organism: Eragrostis curvula
Source: MapMan bin assignment (PLAZA 5.0)

Genes assigned to this bin (1):
- EJB05_27051

MapMan bin: Cell wall organisation > sporopollenin > exine wall formation > exine patterning factor (NEF1)
Identifier: 21.8.3.2
Parent bin: Cell wall organisation > sporopollenin > exine wall formation
